Chlorophyll biosynthesis in Skermanella stibiiresistens SB22

Class: Porphyrin-containing compound metabolism. Proteins placed by automatic annotation (unreviewed entries).

Member: magnesium-protoporphyrin IX monomethyl ester (oxidative) cyclase (EC 1.14.13.81). Genes: acsF (N825_05370, W9H018)
  Mg-protoporphyrin IX 13-monomethyl ester + 3 NADPH + 3 O2 + 2 H(+) = 3,8-divinyl protochlorophyllide a + 3 NADP(+) + 5 H2O [RHEA:33235]
